Pathway: Acarbose and validamycin biosynthesis - Thermococcus sibiricus
KEGG pathway tsi00525
Organism: Thermococcus sibiricus (Prokaryotes > Archaea > Methanobacteriota > Thermococcus)
Derived from the reference map by orthology, which does not show that the pathway is active here.
Class: Metabolism > Biosynthesis of other secondary metabolites

Reactions:
- D-Glucose 1-phosphate => dTDP-glucose. dTTP + D-Glucose 1-phosphate <=> Diphosphate + dTDP-glucose (R02328, EC 2.7.7.24). Catalysed by glucose-1-phosphate thymidylyltransferase: TSIB_2017, TSIB_2044; UDP-N-acetylglucosamine diphosphorylase / glucose-1-phosphate thymidylyltransferase / UDP-N-acetylgalactosamine diphosphorylase / glucosamine-1-phosphate N-acetyltransferase / galactosamine-1-phosphate N-acetyltransferase: TSIB_1312.
- dTDP-glucose => dTDP-4-oxo-6-deoxy-D-glucose. dTDP-glucose <=> dTDP-4-oxo-6-deoxy-D-glucose + H2O (R06513, EC 4.2.1.46). Catalysed by dTDP-glucose 4,6-dehydratase: TSIB_2045.
